Organism: Rattus norvegicus (translated from human by orthology)
Evidence: text mining, prediction, high-throughput screens or automatic expansion of pathway diagrams; not curated as such by hand

Text-mined or predicted regulation:
- Nfil3 (Nuclear factor interleukin-3-regulated protein) induces transcription of [this gene product] [ExTRI; PMID 24337373]
- Rela induces transcription of [this gene product] [ExTRI; PMID 22708120]
- Transcription factors without a cited paper, each regulates transcription of [this gene product]: A0A8I5ZMQ8 [ENCODE-distal, PAZAR, DoRothEA confidence D]; A6IXY6 [ARACNe-GTEx, ReMap, DoRothEA confidence C]; Ep300 [ENCODE-distal]; Foxa1, Gata2, Hnf4a, Runx1, Tal1, Tfap2c, Tp53 [PAZAR, DoRothEA confidence D]; Prdm1 [ReMap, DoRothEA confidence D]

Target: Il33
Identifier: Q66H70
Protein name: Interleukin-33